A KEGG organism pathway
Organism: Mastomys coucha (southern multimammate mouse) (Eukaryotes > Animals > Mammals > Rodents)
Derived from the reference map by orthology, which does not show that the pathway is active here.

Interactions and regulation (reference wiring, genes placed by orthology)
  Rspo1 group (Rspo1, Rspo2, Rspo3, Rspo4) is linked to Lgr4/Lgr5/Lgr6 (relation type not given).
  Rspo1 group inhibits Rnf43 and Znrf3.
  Znrf3 inhibits Fzd2 group (Fzd2, Fzd3, Fzd4, Fzd8, Fzd5, Fzd6, Fzd7, Fzd1, Fzd10, Fzd9).
  Fzd2 group acts indirectly on Dvl2/Dvl3/Dvl1.
  Dvl2/Dvl3/Dvl1 inhibits Gsk3b.
  Dvl2/Dvl3/Dvl1 binds Csnk2a2/Csnk2a1/Csnk2b.
  Gsk3b binds Frat1/Frat2/116100551 [FRAT1].
  Gsk3b inhibits Ctnnb1 by phosphorylation.
  Frat1/Frat2/116100551 [FRAT1] binds Dvl2/Dvl3/Dvl1.
  Ctnnb1 activates Tcf7 group (Tcf7, Tcf7l1, Tcf7l2, Lef1).
  Tcf7 group induces expression of Myc, Jun, Fosl1, Ccnd1/Ccnd2/Ccnd3, Ppard and Mmp7.
  Rnf43 inhibits Fzd2 group.
  Porcn activates Wnt2b group (Wnt2b, Wnt2, Wnt3, Wnt3a, Wnt4, Wnt5a, Wnt5b, Wnt6, Wnt7b, Wnt7a, Wnt8a, Wnt8b, Wnt9a, Wnt10b, Wnt10a, Wnt11, Wnt16, Wnt1).
  Wnt2b group activates Fzd2 group and Lrp6/Lrp5.
  Lrp6/Lrp5 binds Fzd2 group.
  Cer1 inhibits Wnt2b group.
  Notum inhibits Wnt2b group.
  Serpinf1 inhibits Lrp6/Lrp5.
  Sfrp1 group (Sfrp1, Sfrp2, Frzb, Sfrp4, Sfrp5) inhibits Wnt2b group and Fzd2 group.
  Cxxc4 inhibits Dvl2/Dvl3/Dvl1.
  Prkaca/Prkacb binds Psen1.
  Prkaca/Prkacb inhibits Gsk3b.
  Prkaca/Prkacb phosphorylates Ctnnb1.
  Psen1 activates Ctnnb1.
  Csnk1a1 binds Axin1/Axin2 and Ctnnb1.
  Axin1/Axin2 binds 116075903 [CSNK1E], Dvl2/Dvl3/Dvl1, Gsk3b, Apc2/Apc and Ctnnb1.
  Apc2/Apc binds Ctnnb1 and Dvl2/Dvl3/Dvl1.
  Lzts2 inhibits Ctnnb1.
  Map3k7 phosphorylates Nlk.
  Nlk inhibits Tcf7 group by phosphorylation.
  Chd8 inhibits Ctnnb1.
  Ruvbl1 binds Tcf7 group and Ctnnb1.
  Smad4 activates Tcf7 group.
  Ep300/Crebbp binds Tcf7 group.
  Wif1 inhibits Wnt2b group.
  Dkk4/Dkk2/Dkk1 inhibits Lrp6/Lrp5.
  Sost inhibits Lrp6/Lrp5.
  Bambi activates Lrp6/Lrp5 and Fzd2 group by binding.
  Bambi activates Dvl2/Dvl3/Dvl1.
  Apcdd1 inhibits Wnt2b group and Lrp6/Lrp5.
  Nkd1/Nkd2 activates Dvl2/Dvl3/Dvl1.
  Nkd1/Nkd2 inhibits Dvl2/Dvl3/Dvl1.
  Dvl2/Dvl3/Dvl1 acts indirectly on Rac1/Rac2/Rac3.
  Dvl2/Dvl3/Dvl1 binds Vangl1/Vangl2 and Prickle4 group (Prickle4, Prickle1, Prickle2, Prickle3).
  Prickle4 group binds Vangl1/Vangl2.
  Rac1/Rac2/Rac3 activates Mapk10/Mapk9/Mapk8.
  Senp2 inhibits Dvl2/Dvl3/Dvl1.
  Tp53 acts indirectly on Siah1.
  Siah1 binds Cacybp/116070401 [CACYBP] and Ctnnb1.
  Cacybp/116070401 [CACYBP] binds Skp1.
  Skp1 binds Tbl1xr1/116086553 [TBL1].
  Tbl1xr1/116086553 [TBL1] binds Apc2/Apc.
  Tbl1xr1/116086553 [TBL1] ubiquitinates Ctnnb1.
  Apc2/Apc binds Skp1.
  Fbxw11/Btrc ubiquitinates Ctnnb1.
  Fbxw11/Btrc binds Skp1.
  Skp1 binds Cul1.
  Cul1 binds Rbx1.
  Mcc inhibits Ccar2.
  Ccar2 inhibits Sirt1.
  Sirt1 inhibits Ctnnb1.
  Sox17 inhibits Tcf7 group.
  Ctbp1/Ctbp2 inhibits Tcf7 group.
  Tle7 group (Tle7, Tle3, Tle2, Tle6, Tle1, Tle4) inhibits Tcf7 group.
  Ctnnd2 inhibits Tcf7 group.
  Rhoa/116076329 [RHOA] acts indirectly on Mapk10/Mapk9/Mapk8.
  Rhoa/116076329 [RHOA] dissociates from Daam2/Daam1.
  Rhoa/116076329 [RHOA] activates Rock2.
  Daam2/Daam1 binds Dvl2/Dvl3/Dvl1.
  Wnt11 activates Fzd2 group.
  Fzd2 group binds Gpc4, Ror1/Ror2 and Ryk.
  Invs binds Dvl2/Dvl3/Dvl1.
  Wnt5a/Wnt5b activates Fzd2 group.
  Fzd2 group acts indirectly on Plcb2 group (Plcb2, Plcb1, Plcb4, Plcb3).
  Plcb2 group is linked to Camk2b group (Camk2b, Camk2g, Camk2a, Camk2d), Ppp3cc group (Ppp3cc, Ppp3cb, Ppp3ca, Ppp3r1, Ppp3r2) and Prkca/Prkcb/Prkcg via Calcium cation.
  Ppp3cc group dephosphorylates Nfatc1 group (Nfatc1, Nfatc2, Nfatc3, Nfatc4).

Genes
  Mapk10 (116067982): mitogen-activated protein kinase 10 isoform X1 [K04440; EC 2.7.11.24]
  Fzd10 (116068468): frizzled-10 [K02842]
  Rac1 (116068714): ras-related C3 botulinum toxin substrate 1 [K04392]
  Porcn (116068943): protein-serine O-palmitoleoyltransferase porcupine isoform X1 [K00181; EC 2.3.1.250]
  Sfrp1 (116069026): secreted frizzled-related protein 1 [K02166]
  Camk2b (116069264): calcium/calmodulin-dependent protein kinase type II subunit beta isoform X1 [K04515; EC 2.7.11.17]
  Znrf3 (116069329): E3 ubiquitin-protein ligase ZNRF3 [K16273; EC 2.3.2.27]
  Prkaca (116069698): cAMP-dependent protein kinase catalytic subunit alpha isoform X1 [K04345; EC 2.7.11.11]
  Siah1 (116069789): E3 ubiquitin-protein ligase SIAH1 [K04506; EC 2.3.2.27]
  Nkd1 (116069820): protein naked cuticle homolog 1 [K03213]
  Ctbp1 (116069828): C-terminal-binding protein 1 isoform X1 [K04496; EC 1.1.1.428]
  Csnk2a2 (116069938): casein kinase II subunit alpha' isoform X1 [K03097; EC 2.7.11.1]
  Nfatc3 (116070090): nuclear factor of activated T-cells, cytoplasmic 3 isoform X1 [K17333]
  Tle7 (116070164): transducin-like enhancer protein 7 isoform X1 [K04497]
  116070401: calcyclin binding protein [K04507]
  Fzd9 (116070947): frizzled-9 [K02842]
  Dkk4 (116071230): dickkopf-related protein 4 [K02165]
  Ppp3r1 (116071362): calcineurin subunit B type 1 isoform X1 [K06268]
  Mmp7 (116071921): matrilysin [K01397; EC 3.4.24.23]
  Celsr3 (116072617): cadherin EGF LAG seven-pass G-type receptor 3 isoform X1 [K04602]
  Smad3 (116073193): mothers against decapentaplegic homolog 3 [K23605]
  Ctnnb1 (116073724): catenin beta-1 [K02105]
  Tle3 (116073880): transducin-like enhancer protein 3 isoform X1 [K04497]
  Ryk (116073889): tyrosine-protein kinase RYK isoform X1 [K05128; EC 2.7.10.1]
  Rhoa (116073981): transforming protein RhoA [K04513]
  Daam2 (116074250): disheveled-associated activator of morphogenesis 2 isoform X1 [K04512]
  Ppard (116074315): peroxisome proliferator-activated receptor delta isoform X1 [K04504]
  Csnk2b (116074950): casein kinase II subunit beta isoform X1 [K03115]
  Prickle4 (116075065): prickle-like protein 4 isoform X1 [K04511]
  Ccnd3 (116075067): G1/S-specific cyclin-D3 [K10152]
  Sirt1 (116075265): NAD-dependent protein deacetylase sirtuin-1 isoform X1 [K11411; EC 2.3.1.286]
  Rac2 (116075508): ras-related C3 botulinum toxin substrate 2 isoform X1 [K07860]
  Tle2 (116075810): transducin-like enhancer protein 2 isoform X1 [K04497]
  Tle6 (116075811): LOW QUALITY PROTEIN: transducin-like enhancer protein 6 [K04497]
  Apc2 (116075850): adenomatous polyposis coli protein 2 isoform X1 [K02085]
  116075903: casein kinase I isoform X1 [K08960; EC 2.7.11.1]
  Cby1 (116075963): protein chibby homolog 1 [K23402]
  Lgr5 (116075974): leucine-rich repeat-containing G-protein coupled receptor 5 [K04308]
  Wif1 (116076215): wnt inhibitory factor 1 [K01691]
  116076329: LOW QUALITY PROTEIN: transforming protein RhoA-like [K04513]
  Rbx1 (116076358): E3 ubiquitin-protein ligase RBX1 [K03868; EC 2.3.2.32]
  Ep300 (116076368): histone acetyltransferase p300 isoform X1 [K04498; EC 2.3.1.48]
  Axin1 (116076684): axin-1 isoform X1 [K02157]
  Axin2 (116076714): axin-2 [K04385]
  Mapk9 (116076765): mitogen-activated protein kinase 9 isoform X1 [K04440; EC 2.7.11.24]
  Prkca (116076783): protein kinase C alpha type isoform X1 [K02677; EC 2.7.11.13]
  Tp53 (116077116): cellular tumor antigen p53 isoform X1 [K04451]
  Nlk (116077179): serine/threonine-protein kinase NLK [K04468; EC 2.7.11.24]
  Tcf7 (116077224): transcription factor 7 isoform X1 [K02620]
  Wnt7b (116077324): protein Wnt-7b isoform X1 [K00572]
  Rnf43 (116077470): E3 ubiquitin-protein ligase RNF43 [K15694; EC 2.3.2.27]
  Wnt3 (116077475): proto-oncogene Wnt-3 [K00312]
  Celsr1 (116077511): cadherin EGF LAG seven-pass G-type receptor 1 isoform X1 [K04600]
  Sost (116077784): sclerostin [K16834]
  Rac3 (116077969): ras-related C3 botulinum toxin substrate 3 isoform X1 [K07861]
  Skp1 (116078246): S-phase kinase-associated protein 1 isoform X1 [K03094]
  Prickle1 (116078348): prickle-like protein 1 [K04511]
  Serpinf1 (116078400): pigment epithelium-derived factor [K19614]
  Fzd2 (116078405): frizzled-2 isoform X1 [K02235]
  Notum (116078587): palmitoleoyl-protein carboxylesterase NOTUM isoform X1 [K19882; EC 3.1.1.98]
  Wnt9a (116078860): protein Wnt-9a isoform X1 [K01064]
  Wnt3a (116078862): protein Wnt-3a [K00312]
  Fbxw11 (116078965): F-box/WD repeat-containing protein 11 isoform X1 [K03362]
  Dvl2 (116079062): segment polarity protein dishevelled homolog DVL-2 isoform X1 [K02353]
  Wnt10b (116079174): protein Wnt-10b [K01357]
  Psen1 (116079629): presenilin-1 [K04505; EC 3.4.23.-]
  Daam1 (116080584): disheveled-associated activator of morphogenesis 1 isoform X1 [K04512]
  Rock2 (116080601): rho-associated protein kinase 2 isoform X1 [K17388; EC 2.7.11.39]
  Ccdc88c (116080880): protein Daple isoform X1 [K25811]
  Fzd6 (116081996): frizzled-6 [K02376]
  Wnt1 (116082044): proto-oncogene Wnt-1 [K03209]
  Ccn4 (116082070): WNT1-inducible-signaling pathway protein 1 isoform X1 [K22471]
  Sfrp4 (116082188): secreted frizzled-related protein 4 isoform X1 [K02185]
  Myc (116082253): myc proto-oncogene protein [K04377]
  Rspo2 (116082293): R-spondin-2 isoform X1 [K23097]
  Gpc4 (116082576): glypican-4 [K08110]
  Ror2 (116082745): tyrosine-protein kinase transmembrane receptor ROR2 [K05123; EC 2.7.10.1]
  Ctnnd2 (116083524): catenin delta-2 isoform X1 [K23491]
  Nkd2 (116083926): protein naked cuticle homolog 2 [K03213]
  Ppp3cc (116084124): serine/threonine-protein phosphatase 2B catalytic subunit gamma isoform isoform X1 [K04348; EC 3.1.3.16]
  Crebbp (116084175): CREB-binding protein isoform X1 [K04498; EC 2.3.1.48]
  Chd8 (116084369): chromodomain-helicase-DNA-binding protein 8 isoform X1 [K04494; EC 5.6.2.-]
  Wnt5a (116084455): protein Wnt-5a isoform X1 [K00444]
  Nfatc4 (116084618): nuclear factor of activated T-cells, cytoplasmic 4 isoform X1 [K17334]
  Camk2g (116084777): calcium/calmodulin-dependent protein kinase type II subunit gamma isoform X1 [K04515; EC 2.7.11.17]
  Ppp3cb (116084832): serine/threonine-protein phosphatase 2B catalytic subunit beta isoform isoform X1 [K04348; EC 3.1.3.16]
  Ccar2 (116085325): cell cycle and apoptosis regulator protein 2 isoform X1 [K25816]
  Mapk8 (116085336): mitogen-activated protein kinase 8 isoform X1 [K04440; EC 2.7.11.24]
  Fzd3 (116085420): frizzled-3 isoform X1 [K02329]
  Dvl3 (116085718): segment polarity protein dishevelled homolog DVL-3 isoform X1 [K02353]
  Gsk3b (116085894): glycogen synthase kinase-3 beta isoform X1 [K03083; EC 2.7.11.26]
  Senp2 (116086248): sentrin-specific protease 2 [K03345; EC 3.4.22.68]
  116086553: transducin (beta)-like 1 [K04508]
  Bambi (116086794): BMP and activin membrane-bound inhibitor homolog [K10162]
  Fzd8 (116086824): frizzled-8 [K02375]
  Apc (116086966): adenomatous polyposis coli protein isoform X1 [K02085]
  Mcc (116087120): colorectal mutant cancer protein isoform X1 [K26734]
  Camk2a (116087223): calcium/calmodulin-dependent protein kinase type II subunit alpha isoform X1 [K04515; EC 2.7.11.17]
  Csnk1a1 (116087233): casein kinase I isoform X1 [K08957; EC 2.7.11.1]
  Apcdd1 (116087254): protein APCDD1 [K25812]
  Smad4 (116087335): mothers against decapentaplegic homolog 4 [K04501]
  Nfatc1 (116087416): nuclear factor of activated T-cells, cytoplasmic 1 isoform X1 [K04446]
  Wnt8a (116087814): protein Wnt-8a [K00714]
  Ankrd6 (116087991): ankyrin repeat domain-containing protein 6 isoform X1 [K21435]
  Map3k7 (116088003): mitogen-activated protein kinase kinase kinase 7 isoform X1 [K04427; EC 2.7.11.25]
  Sox17 (116088128): transcription factor SOX-17 [K04495]
  Fzd7 (116088479): frizzled-7 [K02432]
  Fzd5 (116088518): frizzled-5 [K02375]
  Wnt6 (116088584): protein Wnt-6 [K00445]
  Wnt10a (116088586): protein Wnt-10a isoform X1 [K01357]
  Lgr4 (116090623): leucine-rich repeat-containing G-protein coupled receptor 4 [K04309]
  Plcb2 (116090695): 1-phosphatidylinositol 4,5-bisphosphate phosphodiesterase beta-2 isoform X1 [K05858; EC 3.1.4.11]
  Plcb1 (116090998): 1-phosphatidylinositol 4,5-bisphosphate phosphodiesterase beta-1 isoform X1 [K05858; EC 3.1.4.11]
  Plcb4 (116090999): 1-phosphatidylinositol 4,5-bisphosphate phosphodiesterase beta-4 isoform X1 [K05858; EC 3.1.4.11]
  Csnk2a1 (116091160): casein kinase II subunit alpha [K03097; EC 2.7.11.1]
  Nfatc2 (116091445): nuclear factor of activated T-cells, cytoplasmic 2 isoform X1 [K17332]
  Frzb (116092039): secreted frizzled-related protein 3 [K25481]
  Rspo4 (116092440): R-spondin-4 [K23099]
  Sfrp2 (116093041): secreted frizzled-related protein 2 [K02176]
  Vangl1 (116093518): vang-like protein 1 isoform X1 [K04510]
  Wnt2b (116093560): protein Wnt-2b isoform X1 [K00182]
  Celsr2 (116093630): cadherin EGF LAG seven-pass G-type receptor 2 isoform X1 [K04601]
  Camk2d (116093748): calcium/calmodulin-dependent protein kinase type II subunit delta isoform X1 [K04515; EC 2.7.11.17]
  Lef1 (116093789): lymphoid enhancer-binding factor 1 isoform X1 [K04492]
  Dkk2 (116093800): dickkopf-related protein 2 isoform X1 [K02165]
  Cxxc4 (116093809): CXXC-type zinc finger protein 4 isoform X1 [K03344]
  Ppp3ca (116093830): serine/threonine-protein phosphatase 2B catalytic subunit alpha isoform isoform X1 [K04348; EC 3.1.3.16]
  Prkacb (116093928): cAMP-dependent protein kinase catalytic subunit beta isoform X1 [K04345; EC 2.7.11.11]
  Tbl1xr1 (116094998): F-box-like/WD repeat-containing protein TBL1XR1 [K04508]
  Cer1 (116095386): cerberus [K01645]
  Invs (116095992): inversin isoform X1 [K19626]
  Ppp3r2 (116096012): calcineurin subunit B type 2 [K06268]
  Tle1 (116096155): transducin-like enhancer protein 1 isoform X1 [K04497]
  Jun (116096245): transcription factor AP-1 [K04448]
  Ror1 (116096289): inactive tyrosine-protein kinase transmembrane receptor ROR1 [K05122; EC 2.7.10.1]
  Rspo1 (116096611): R-spondin-1 [K19471]
  Cacybp (116096734): calcyclin-binding protein [K04507]
  Wnt4 (116096876): protein Wnt-4 [K00408]
  Dvl1 (116097159): segment polarity protein dishevelled homolog DVL-1 isoform X1 [K02353]
  Fzd1 (116097454): frizzled-1 [K02432]
  Rspo3 (116097871): R-spondin-3 [K23098]
  Cul1 (116098531): cullin-1 [K03347]
  Wnt2 (116098605): protein Wnt-2 [K00182]
  Wnt16 (116098622): protein Wnt-16 [K01558]
  Tcf7l1 (116099088): transcription factor 7-like 1 isoform X1 [K04490]
  Ruvbl1 (116099224): ruvB-like 1 [K04499; EC 5.6.2.4]
  Wnt7a (116099270): protein Wnt-7a [K00572]
  Prickle2 (116099286): prickle-like protein 2 isoform X1 [K04511]
  Wnt5b (116099495): protein Wnt-5b [K00444]
  Ccnd2 (116099629): G1/S-specific cyclin-D2 [K10151]
  Lgr6 (116099667): leucine-rich repeat-containing G-protein coupled receptor 6 [K08399]
  Lrp6 (116099693): low-density lipoprotein receptor-related protein 6 [K03068]
  116100551: frequently rearranged in advanced T-cell lymphomas 1 [K03069]
  Dkk1 (116101145): dickkopf-related protein 1 [K02165]
  Sfrp5 (116101176): secreted frizzled-related protein 5 [K02222]
  Ctbp2 (116101371): C-terminal-binding protein 2 [K04496; EC 1.1.1.428]
  Prkcg (116101512): protein kinase C gamma type isoform X1 [K19663; EC 2.7.11.13]
  Prickle3 (116102520): prickle planar cell polarity protein 3 [K04511]
  Fzd4 (116102539): frizzled-4 [K02354]
  Wnt11 (116102613): protein Wnt-11 isoform X1 [K01384]
  Prkcb (116102917): protein kinase C beta type isoform X1 [K19662; EC 2.7.11.13]
  Ccnd1 (116103285): G1/S-specific cyclin-D1 isoform X1 [K04503]
  Lrp5 (116103296): low-density lipoprotein receptor-related protein 5 [K03068]
  Fosl1 (116103388): fos-related antigen 1 isoform X1 [K04502]
  Plcb3 (116103465): 1-phosphatidylinositol 4,5-bisphosphate phosphodiesterase beta-3 [K05858; EC 3.1.4.11]
  Tle4 (116103619): transducin-like enhancer protein 4 isoform X1 [K04497]
  Vangl2 (116103620): vang-like protein 2 [K04510]
  Frat1 (116103835): proto-oncogene FRAT1 [K03069]
  Frat2 (116103836): GSK-3-binding protein FRAT2 [K03096]
  Wnt8b (116103897): protein Wnt-8b [K00714]
  Lzts2 (116103909): leucine zipper putative tumor suppressor 2 [K26471]
  Btrc (116103918): F-box/WD repeat-containing protein 1A isoform X1 [K03362]
  Tcf7l2 (116104020): transcription factor 7-like 2 isoform X1 [K04491]

Compounds on the reference map, across all species
Calcium cation

The pathway described above: Wnt signaling pathway - Mastomys coucha (southern multimammate mouse)
KEGG pathway mcoc04310
Class: Environmental Information Processing > Signal transduction

Wnt proteins are secreted morphogens that are required for basic developmental processes, such as cell-fate specification, progenitor-cell proliferation and the control of asymmetric cell division, in many different species and organs. There are at least three different Wnt pathways: the canonical pathway, the planar cell polarity (PCP) pathway and the Wnt/Ca2+ pathway. In the canonical Wnt pathway, the major effect of Wnt ligand binding to its receptor is the stabilization of cytoplasmic beta-catenin through inhibition of the bea-catenin degradation complex. Beta-catenin is then free to enter the nucleus and activate Wnt-regulated genes through its interaction with TCF (T-cell factor) family transcription factors and concomitant recruitment of coactivators. Planar cell polarity (PCP) signaling leads to the activation of the small GTPases RHOA (RAS homologue gene-family member A) and RAC1, which activate the stress kinase JNK (Jun N-terminal kinase) and ROCK (RHO-associated coiled-coil-containing protein kinase 1) and leads to remodelling of the cytoskeleton and changes in cell adhesion and motility. WNT-Ca2+ signalling is mediated through G proteins and phospholipases and leads to transient increases in cytoplasmic free calcium that subsequently activate the kinase PKC (protein kinase C) and CAMKII (calcium calmodulin mediated kinase II) and the phosphatase calcineurin.

Related pathways
  MAPK signaling pathway; Cell cycle; p53 signaling pathway; Ubiquitin mediated proteolysis; TGF-beta signaling pathway; Focal adhesion; Adherens junction; Alzheimer disease
